One subsystem of AGORA2 Kluyvera georgiana ATCC 51603, a genome-scale metabolic model of Kluyvera georgiana ATCC 51603, version 2.01: 30 reactions and 20 genes.
Reactions are grouped by the subsystem they have in other AGORA2 strains.

1. 3-deoxy-D-manno-octulosonic-acid 8-phosphate synthease, reversible, EC 2.5.1.55
   D-Arabinose 5-phosphate + H2O + Phosphoenolpyruvate <-> 3-Deoxy-D-manno-octulosonate 8-phosphate + phosphate  (cytoplasm)
   Genes: M989_RS10280

2. 3-deoxy-manno-octulosonate-8-phosphatase, EC 3.1.3.45
   H2O + 3-Deoxy-D-manno-octulosonate 8-phosphate -> 3-Deoxy-D-manno-2-octulosonate + phosphate  (cytoplasm)
   Genes: M989_RS03070

3. 3-deoxy-manno-octulosonate cytidylyltransferase, EC 2.7.7.38
   CTP + 3-Deoxy-D-manno-2-octulosonate -> CMP-3-deoxy-D-manno-octulosonate + Diphosphate  (cytoplasm)
   Genes: M989_RS21665

4. 3-deoxy-D-manno-octulosonic acid transferase, EC 2.4.99.13
   CMP-3-deoxy-D-manno-octulosonate + KDO-lipid IV(A) <-> CMP + H+ + KDO(2)-lipid IV(A)  (cytoplasm)

5. Endotoxin Synthesis (lauroyl transferase), EC 2.3.1.-
   Dodecanoyl-ACP (n-C12:0ACP) + KDO(2)-lipid IV(A) -> acyl carrier protein + KDO(2)-lipid IV(A) with laurate  (cytoplasm)
   Genes: M989_RS09595 or M989_RS09685 or M989_RS22415

6. Endotoxin Synthesis (myristoyl transferase), EC 2.3.1.-
   KDO(2)-lipid IV(A) with laurate + Myristoyl-ACP (n-C14:0ACP) -> acyl carrier protein + KDO(2)-lipid (A)  (cytoplasm)

7. heptosyltransferase I (LPS core synthesis), EC 2.4.1.-
   ADP-L-glycero-D-manno-heptose + KDO(2)-lipid (A) -> ADP + H+ + heptosyl-kdo2-lipidA  (cytoplasm)
   Genes: M989_RS01395

8. heptosyltransferase II (LPS core synthesis), EC 2.4.1.-
   ADP-L-glycero-D-manno-heptose + heptosyl-kdo2-lipidA -> ADP + H+ + heptosyl-heptosyl-kdo2-lipidA  (cytoplasm)
   Genes: M989_RS01400

9. LPS heptose kinase I (LPS core synthesis), EC 2.7.1.166
   ATP + heptosyl-heptosyl-kdo2-lipidA -> ADP + H+ + phospho-heptosyl-heptosyl-kdo2-lipidA  (cytoplasm)
   Genes: M989_RS01375

10. heptosyltransferase III (LPS core synthesis), EC 2.4.1.-
   ADP-L-glycero-D-manno-heptose + phospho-heptosyl-heptosyl-kdo2-lipidA -> ADP + H+ + heptosyl-phospho-heptosyl-heptosyl-kdo2-lipidA  (cytoplasm)
   Genes: M989_RS01365

11. LPS heptose kinase II (LPS core synthesis), EC 2.7.1.167
   ATP + heptosyl-phospho-heptosyl-heptosyl-kdo2-lipidA -> ADP + H+ + phospho-heptosyl-phospho-heptosyl-heptosyl-kdo2-lipidA  (cytoplasm)

12. 3-deoxy-D-manno-octulosonic acid transferase III (LPS core biosynthesis), EC 2.4.99.12
   CMP-3-deoxy-D-manno-octulosonate + phospho-heptosyl-phospho-heptosyl-heptosyl-kdo2-lipidA -> CMP + H+ + kdo-phospho-heptosyl-phospho-heptosyl-heptosyl-kdo2-lipidA  (cytoplasm)
   Genes: M989_RS01385

13. rhamnosyltransferase I (LPS core biosynthesis), EC 2.4.1.-
   dTDP-L-rhamnose + kdo-phospho-heptosyl-phospho-heptosyl-heptosyl-kdo2-lipidA -> dTDP + H+ + inner core oligosaccharide lipid A (E coli)  (cytoplasm)

14. glucosyltransferase I (LPS core synthesis), EC 2.4.1.-
   inner core oligosaccharide lipid A (E coli) + UDPglucose -> glucosyl-inner core oligosaccharide lipid A + H+ + UDP  (cytoplasm)
   Genes: M989_RS01370

15. galactosyltransferase I (LPS core synthesis), EC 2.4.1.-
   glucosyl-inner core oligosaccharide lipid A + UDPglucose -> galactosyl-glucosyl-inner core oligosaccharide lipid A + H+ + UDP  (cytoplasm)

16. glucosyltransferase II (LPS core synthesis), EC 2.4.1.-
   galactosyl-glucosyl-inner core oligosaccharide lipid A + UDPglucose -> glucosyl-galactosyl-glucosyl-inner core oligosaccharide lipid A + H+ + UDP  (cytoplasm)
   Genes: M989_RS01380

17. glucosyltransferase III (LPS core synthesis), EC 2.4.1.-
   glucosyl-galactosyl-glucosyl-inner core oligosaccharide lipid A + UDPglucose -> glucosyl-glucosyl-galactosyl-glucosyl-inner core oligosaccharide lipid A + H+ + UDP  (cytoplasm)

18. heptosyltransferase IV (LPS core synthesis), EC 2.4.1.56
   ADP-L-glycero-D-manno-heptose + glucosyl-glucosyl-galactosyl-glucosyl-inner core oligosaccharide lipid A -> ADP + core oligosaccharide lipid A + H+  (cytoplasm)

19. 3-deoxy-D-manno-octulosonic acid transferase, EC 2.4.99.12
   CMP-3-deoxy-D-manno-octulosonate + 2,3,23-Tetrakis(beta-hydroxymyristoyl)-D-glucosaminyl-1,6-beta-D-glucosamine 1,4-bisphosphate -> CMP + H+ + KDO-lipid IV(A)  (cytoplasm)

20. sedoheptulose 7-phosphate isomerase (reversible), EC 5.3.1.-
   Sedoheptulose 7-phosphate <-> D-Glycero-D-manno-heptose 7-phosphate  (cytoplasm)

21. D-glycero-D-manno-heptose 7-phosphate kinase, EC 2.7.1.167, 2.7.7.70
   ATP + D-Glycero-D-manno-heptose 7-phosphate -> ADP + D-Glycero-D-manno-heptose 1,7-bisphosphate + H+  (cytoplasm)

22. D-glycero-D-manno-heptose 1,7-bisphosphate phosphatase, EC 3.1.3.82, 3.1.3.83
   D-Glycero-D-manno-heptose 1,7-bisphosphate + H2O -> D-Glycero-D-manno-heptose 1-phosphate + phosphate  (cytoplasm)
   Genes: M989_RS18145

23. D-glycero-D-manno-hepose 1-phosphate adenyltransferase, EC 2.7.1.167, 2.7.7.70
   ATP + D-Glycero-D-manno-heptose 1-phosphate + H+ -> ADP-D-glycero-D-manno-heptose + Diphosphate  (cytoplasm)

24. ADP-D-glycero-D-manno-heptose epimerase, EC 5.1.3.20
   ADP-D-glycero-D-manno-heptose -> ADP-L-glycero-D-manno-heptose  (cytoplasm)
   Genes: M989_RS01405

25. dTDP-4-dehydrorhamnose reductase, reversible, EC 1.1.1.133
   dTDP-4-dehydro-6-deoxy-L-mannose(2-) + H+ + NADPH <-> dTDP-L-rhamnose + NADP+  (cytoplasm)

26. UDP-3-O-acetylglucosamine deacetylase, EC 3.5.1.108
   H2O + UDP-3-O-(3-hydroxytetradecanoyl)-N-acetylglucosamine -> Acetate + UDP-3-O-(3-hydroxytetradecanoyl)-D-glucosamine  (cytoplasm)
   Genes: M989_RS17670

27. UDP-3-O-(3-hydroxymyristoyl)glucosamine acyltransferase, EC 2.3.1.191
   (R)-3-Hydroxytetradecanoyl-[acyl-carrier protein] + UDP-3-O-(3-hydroxytetradecanoyl)-D-glucosamine -> acyl carrier protein + H+ + UDP-2,3-bis(3-hydroxytetradecanoyl)glucosamine  (cytoplasm)
   Genes: M989_RS18040

28. Lipid A disaccaride synthase, EC 2.4.1.182
   2,3-Bis(3-hydroxytetradecanoyl)-beta-D-glucosaminyl 1-phosphate + UDP-2,3-bis(3-hydroxytetradecanoyl)glucosamine -> H+ + Lipid A Disaccharide + UDP  (cytoplasm)
   Genes: M989_RS18055

29. Tetraacyldisaccharide 4kinase, EC 2.7.1.130
   ATP + Lipid A Disaccharide -> ADP + H+ + 2,3,23-Tetrakis(beta-hydroxymyristoyl)-D-glucosaminyl-1,6-beta-D-glucosamine 1,4-bisphosphate  (cytoplasm)
   Genes: M989_RS21650

30. UDP-sugar hydrolase, EC 3.6.1.45
   H2O + UDP-2,3-bis(3-hydroxytetradecanoyl)glucosamine -> 2 H+ + 2,3-Bis(3-hydroxytetradecanoyl)-beta-D-glucosaminyl 1-phosphate + UMP  (cytoplasm)
   Genes: M989_RS19620

Subsystem: Lipopolysaccharide biosynthesis